L-lysine degradation via saccharopine pathway in Aquimarina intermedia

Class: Amino-acid degradation. Proteins placed by automatic annotation (unreviewed entries).

Sub-pathway: glutaryl-CoA from L-lysine
Step 6 of 6: dihydrolipoyllysine-residue succinyltransferase (EC 2.3.1.61). Genes: BD809_102316 (A0A5S5C9L6)
  N(6)-[(R)-dihydrolipoyl]-L-lysyl-[protein] + succinyl-CoA = N(6)-[(R)-S(8)-succinyldihydrolipoyl]-L-lysyl-[protein] + CoA [RHEA:15213]
